Tetrahydrofolylpolyglutamate biosynthesis in Candida tropicalis MYA-3404

Class: Cofactor biosynthesis. Proteins placed by automatic annotation (unreviewed entries).

Member: tetrahydrofolate synthase (EC 6.3.2.17). Genes: CTRG_01591 (C5M6W0)
  (6S)-5,6,7,8-tetrahydrofolyl-(gamma-L-Glu)(n) + L-glutamate + ATP = (6S)-5,6,7,8-tetrahydrofolyl-(gamma-L-Glu)(n+1) + ADP + phosphate + H(+) [RHEA:10580]
Other members. Genes: CTRG_04865 (C5MFM2)
